Organism: Marinactinospora thermotolerans DSM 45154. Proteins placed by automatic annotation (unreviewed entries).

Sub-pathway: D-xylulose 5-phosphate from L-arabinose (bacterial route)
Step 2 of 3: ribulokinase (EC 2.7.1.16). Genes: araB (SAMN02745673_00789, A0A1T4LQS9)
  D-ribulose + ATP = D-ribulose 5-phosphate + ADP + H(+) [RHEA:17601]
  L-ribulose + ATP = L-ribulose 5-phosphate + ADP + H(+) [RHEA:22072]

Pathway: L-arabinose degradation via L-ribulose (carbohydrate degradation) in Marinactinospora thermotolerans DSM 45154.
